# Drug metabolism - other enzymes - Echinops telfairi (small Madagascar hedgehog)
KEGG pathway etf00983
Organism: Echinops telfairi (small Madagascar hedgehog) (Eukaryotes > Animals > Mammals > other Eutheria)
The steps and any description are KEGG's general ones. This genome's genes are matched to them by orthology.
Class: Metabolism > Xenobiotics biodegradation and metabolism

Reactions
  Capecitabine (JAN/USP/INN) => 5'-Deoxy-5-fluorocytidine. Capecitabine + H2O <=> 5'-Deoxy-5-fluorocytidine + 1-Pentanol + CO2 (R08220, EC 3.1.1.1). Catalysed by carboxylesterase 1: CES1 (101661092); carboxylesterase 2: CES2 (101645089).
  5'-Deoxy-5-fluorocytidine => Doxifluridine (JP19/INN). 5'-Deoxy-5-fluorocytidine + H2O <=> 5'-Deoxy-5-fluorouridine + Ammonia (R08221, EC 3.5.4.5). Catalysed by cytidine deaminase: CDA (101644456); cytidine deaminase: CDADC1 (101658611).
  Fluorouracil (JP19/USP/INN) => 5,6-Dihydro-5-fluorouracil. 5-FU + NADPH + H+ <=> 5,6-Dihydro-5-fluorouracil + NADP+ (R08226, EC 1.3.1.2). Catalysed by dihydropyrimidine dehydrogenase (NADP+): DPYD (101648630).
  5,6-Dihydro-5-fluorouracil => alpha-Fluoro-beta-ureidopropionic acid. 5,6-Dihydro-5-fluorouracil + H2O <=> alpha-Fluoro-beta-ureidopropionic acid (R08227, EC 3.5.2.2). Catalysed by dihydropyrimidinase: DPYS (101638528).
  alpha-Fluoro-beta-ureidopropionic acid => alpha-Fluoro-beta-alanine. alpha-Fluoro-beta-ureidopropionic acid + H2O <=> alpha-Fluoro-beta-alanine + CO2 + Ammonia (R08228, EC 3.5.1.6). Catalysed by beta-ureidopropionase: UPB1 (101650412).
  Fluorouracil (JP19/USP/INN) <=> 5-Fluorouridine. 5-FU + alpha-D-Ribose 1-phosphate <=> 5-Fluorouridine + Orthophosphate (R08229, EC 2.4.2.3). Catalysed by uridine phosphorylase: UPP2 (101654401), UPP1 (101657530).
  5-Fluorouridine => 5-Fluorouridine monophosphate. 5-Fluorouridine + ATP <=> 5-Fluorouridine monophosphate + ADP (R08232, EC 2.7.1.48). Catalysed by uridine kinase: UCKL1 (101638433), UCK2 (101656492), UCK1 (101657455).
  5-Fluorouridine monophosphate => 5-Fluorouridine diphosphate. ATP + 5-Fluorouridine monophosphate <=> ADP + 5-Fluorouridine diphosphate (R11891, EC 2.7.4.14). Catalysed by UMP-CMP kinase: CMPK1 (101651128).
  5-Fluorouridine diphosphate => 5-Fluorodeoxyuridine diphosphate. 5-Fluorodeoxyuridine diphosphate + Thioredoxin disulfide + H2O <=> 5-Fluorouridine diphosphate + Thioredoxin (R11893, EC 1.17.4.1). Catalysed by ribonucleoside-diphosphate reductase subunit M1: RRM1 (101638702); ribonucleoside-diphosphate reductase subunit M2: RRM2 (101642597), RRM2B (101646624).
  5-Fluorodeoxyuridine diphosphate => 5-Fluorodeoxyuridine triphosphate. ATP + 5-Fluorodeoxyuridine diphosphate <=> ADP + 5-Fluorodeoxyuridine triphosphate (R11895, EC 2.7.4.6). Catalysed by nucleoside-diphosphate kinase: NME6 (101640583), 101641821, 101641943, 101641946, NME4 (101648051), NME7 (101649931), NME3 (101656487), 101656602, 101657254, 101662345, 105978193, 105978329, 105979368, 115870710.
  5-Fluorodeoxyuridine triphosphate => 5-Fluorodeoxyuridine monophosphate. 5-Fluorodeoxyuridine triphosphate + H2O <=> 5-Fluorodeoxyuridine monophosphate + Diphosphate (R11896, EC 3.6.1.23). Catalysed by dUTP diphosphatase: DUT (101654203).
  5-Fluorodeoxyuridine monophosphate => 5-Fluorodeoxyuridine diphosphate. ATP + 5-Fluorodeoxyuridine monophosphate <=> ADP + 5-Fluorodeoxyuridine diphosphate (R11892, EC 2.7.4.14). Catalysed by UMP-CMP kinase: CMPK1.
  5-Fluorouridine diphosphate => 5-Fluorouridine triphosphate. ATP + 5-Fluorouridine diphosphate <=> ADP + 5-Fluorouridine triphosphate (R11894, EC 2.7.4.6). Catalysed by nucleoside-diphosphate kinase: NME6, 101641821, 101641943, 101641946, NME4, NME7, NME3, 101656602, 101657254, 101662345, 105978193, 105978329, 105979368, 115870710.
  Floxuridine (USP/INN) => 5-Fluorodeoxyuridine monophosphate. 5-Fluorodeoxyuridine + ATP <=> 5-Fluorodeoxyuridine monophosphate + ADP (R08233, EC 2.7.1.21). Catalysed by thymidine kinase: TK1 (101648684), TK2 (101648863), 105978601.
  Fluorouracil (JP19/USP/INN) => 5-Fluorouridine monophosphate. 5-FU + 5-Phospho-alpha-D-ribose 1-diphosphate <=> 5-Fluorouridine monophosphate + Diphosphate (R08231, EC 2.4.2.10). Catalysed by uridine monophosphate synthetase: UMPS (101649957).
  Mercaptopurine (INN) => 6-Thiourate. 6-Mercaptopurine + 2 H2O + 2 Oxygen <=> 6-Thiourate + 2 Hydrogen peroxide (R08235, EC 1.17.3.2). Catalysed by xanthine dehydrogenase/oxidase: XDH (101659763).
  Mercaptopurine (INN) => 6-Methylmercaptopurine. 6-Mercaptopurine + S-Adenosyl-L-methionine <=> 6-Methylmercaptopurine + S-Adenosyl-L-homocysteine (R08236, EC 2.1.1.67). Catalysed by thiopurine S-methyltransferase: TPMT (101643853).
  6-Methylmercaptopurine => 6-Methylthiopurine 5'-monophosphate ribonucleotide. 6-Methylmercaptopurine + 5-Phospho-alpha-D-ribose 1-diphosphate <=> 6-Methylthiopurine 5'-monophosphate ribonucleotide + Diphosphate (R08238, EC 2.4.2.8). Catalysed by hypoxanthine phosphoribosyltransferase: HPRT1 (101664399).
  Mercaptopurine (INN) => 6-Thioinosine-5'-monophosphate. 6-Mercaptopurine + 5-Phospho-alpha-D-ribose 1-diphosphate <=> 6-Thioinosine-5'-monophosphate + Diphosphate (R08237, EC 2.4.2.8). Catalysed by hypoxanthine phosphoribosyltransferase: HPRT1.
  6-Thioinosine-5'-monophosphate => 6-Methylthiopurine 5'-monophosphate ribonucleotide. 6-Thioinosine-5'-monophosphate + S-Adenosyl-L-methionine <=> 6-Methylthiopurine 5'-monophosphate ribonucleotide + S-Adenosyl-L-homocysteine (R08239, EC 2.1.1.67). Catalysed by thiopurine S-methyltransferase: TPMT.
  6-Thioinosine-5'-monophosphate => 6-Thioxanthine 5'-monophosphate. 6-Thioinosine-5'-monophosphate + NAD+ + H2O <=> 6-Thioxanthine 5'-monophosphate + NADH + H+ (R08240, EC 1.1.1.205). Catalysed by IMP dehydrogenase: IMPDH1 (101661418), IMPDH2 (101661623).
  6-Thioxanthine 5'-monophosphate => 6-Thioguanosine monophosphate. 6-Thioxanthine 5'-monophosphate + ATP + L-Glutamine + H2O <=> 6-Thioguanosine monophosphate + AMP + Diphosphate + L-Glutamate (R08244, EC 6.3.5.2). Catalysed by GMP synthase (glutamine-hydrolysing): GMPS (101647312), 101648548.
  6-Thioguanosine monophosphate => 6-Methylthioguanosine monophosphate. 6-Thioguanosine monophosphate + S-Adenosyl-L-methionine <=> 6-Methylthioguanosine monophosphate + S-Adenosyl-L-homocysteine (R08246, EC 2.1.1.67). Catalysed by thiopurine S-methyltransferase: TPMT.
  6-Mercaptopurine ribonucleoside triphosphate => 6-Thioinosine-5'-monophosphate. 6-Mercaptopurine ribonucleoside triphosphate + H2O <=> 6-Thioinosine-5'-monophosphate + Diphosphate (R08243, EC 3.6.1.66). Catalysed by XTP/dITP diphosphohydrolase: ITPA (101640117).
  Tioguanine (INN) => 6-Thioguanosine monophosphate. Thioguanine + 5-Phospho-alpha-D-ribose 1-diphosphate <=> 6-Thioguanosine monophosphate + Diphosphate (R08245, EC 2.4.2.8). Catalysed by hypoxanthine phosphoribosyltransferase: HPRT1.
  Isoniazid (JP19/USP/INN) => N-Acetylisoniazid. Acetyl-CoA + Isoniazid <=> CoA + N-Acetylisoniazid (R08248, EC 2.3.1.5). Catalysed by arylamine N-acetyltransferase: 101645644.
  N-Acetylisoniazid => Isonicotinic acid + Acetylhydrazine. N-Acetylisoniazid + H2O <=> Acetylhydrazine + Isonicotinic acid (R08249, EC 3.1.1.1). Catalysed by carboxylesterase 1: CES1.
  Acetylhydrazine => N,N'-Diacetylhydrazine. Acetyl-CoA + Acetylhydrazine <=> CoA + N,N'-Diacetylhydrazine (R08250, EC 2.3.1.5). Catalysed by arylamine N-acetyltransferase: 101645644.
  Hydrazine => Acetylhydrazine. Acetyl-CoA + Hydrazine <=> CoA + Acetylhydrazine (R11902, EC 2.3.1.5). Catalysed by arylamine N-acetyltransferase: 101645644.
  Acetylhydrazine => Hepatotoxins. Acetylhydrazine + NADPH + H+ + Oxygen <=> Hepatotoxins + NADP+ + H2O (R11904, EC 1.14.14.-). Catalysed by cytochrome P450 family 2 subfamily E1: 101646741.
  Hepatotoxins => R-S-Glutathione. Hepatotoxins + Glutathione <=> R-S-Glutathione (R11905, EC 2.5.1.18). Catalysed by glutathione S-transferase: 101641767, 101642081, MGST1 (101643442), 101648022, GSTO1 (101648337), GSTA4 (101657762), 101657793, 101658083, 101658115, MGST2 (101659863), MGST3 (101660690), GSTT4 (101663376), 101663684, 101663992, 105979825; glutathione S-transferase P: 101649025, 101649339, 101652001.
  Isoniazid (JP19/USP/INN) => Hydrazine + Isonicotinic acid. Isoniazid + H2O <=> Isonicotinic acid + Hydrazine (R08251, EC 3.1.1.1). Catalysed by carboxylesterase 1: CES1.
  Irinotecan (INN) => SN-38. Irinotecan + H2O <=> SN-38 + 1,4'-Bipiperidine-1'-carboxylic acid (R08255, EC 3.1.1.1). Catalysed by carboxylesterase 1: CES1; carboxylesterase 2: CES2.
  SN-38 => SN38 glucuronide. SN-38 + UDP-glucuronate <=> SN38 glucuronide + UDP (R08259, EC 2.4.1.17). Catalysed by glucuronosyltransferase: 101638897, 101656163, 101656782, 101658648, UGT1A6 (101659915), 101660444.
  SN38 glucuronide => SN-38. SN38 glucuronide + H2O <=> SN-38 + D-Glucuronate (R08260, EC 3.2.1.31). Catalysed by beta-glucuronidase: GUSB (101652719).
  NPC => SN-38. NPC + H2O <=> SN-38 + 4-Amino-1-piperidinecarboxylic acid (R08258, EC 3.1.1.1). Catalysed by carboxylesterase 1: CES1; carboxylesterase 2: CES2.
  Isoniazid (JP19/USP/INN) => Isonicotinoyl radical. Isoniazid + Hydrogen peroxide <=> Isonicotinoyl radical + Diimine + 2 H2O (R11906, EC 1.11.2.2). Catalysed by myeloperoxidase: MPO (101661945).
